Organism: Cyanobacterium aponinum PCC 10605. Proteins placed by automatic annotation (unreviewed entries).

Member: 2-succinyl-5-enolpyruvyl-6-hydroxy-3-cyclohexene-1-carboxylic-acid synthase (EC 2.2.1.9). Genes: menD (Cyan10605_1488, K9Z369)
  isochorismate + 2-oxoglutarate + H(+) = 5-enolpyruvoyl-6-hydroxy-2-succinyl-cyclohex-3-ene-1-carboxylate + CO2 [RHEA:25593]
Member: 1,4-dihydroxy-2-naphthoyl-CoA synthase (EC 4.1.3.36). Genes: menB (Cyan10605_1332, K9Z3X6)
  2-succinylbenzoyl-CoA + H(+) = 1,4-dihydroxy-2-naphthoyl-CoA + H2O [RHEA:26562]
Member: demethylphylloquinol methyltransferase (EC 2.1.1.329). Genes: menG (Cyan10605_0543, K9Z0K4)
  demethylphylloquinol + S-adenosyl-L-methionine = phylloquinol + S-adenosyl-L-homocysteine + H(+) [RHEA:40551]
Member: 2-carboxy-1,4-naphthoquinone phytyltransferase (EC 2.5.1.130). Genes: menA (Cyan10605_0455, K9Z1I8)
  2-carboxy-1,4-naphthoquinone + phytyl diphosphate + H(+) = demethylphylloquinone + CO2 + diphosphate [RHEA:47740]
Other members. Genes: Cyan10605_0602 (K9Z0M7)

Pathway: phylloquinone biosynthesis (cofactor biosynthesis) in Cyanobacterium aponinum PCC 10605.
